Organism: Microbacterium radiodurans. Proteins placed by automatic annotation (unreviewed entries).

Member: aconitate hydratase (EC 4.2.1.3). Genes: F6B42_08745 (A0A5J5IRH4)
  citrate = D-threo-isocitrate [RHEA:10336]
Member: methylisocitrate lyase (EC 4.1.3.30). Genes: prpB (F6B42_04270, A0A5J5IUV1)
  (2S,3R)-3-hydroxybutane-1,2,3-tricarboxylate = pyruvate + succinate [RHEA:16809]
Member: 3-isopropylmalate dehydratase (EC 4.2.1.33). Genes: leuC (F6B42_08040, A0A5J5IR47)
  (2R,3S)-3-isopropylmalate = (2S)-2-isopropylmalate [RHEA:32287]

Pathway: propanoate degradation (organic acid metabolism) in Microbacterium radiodurans.
